Pathway: Novobiocin biosynthesis - Caballeronia cordobensis
KEGG pathway bue00401
Organism: Caballeronia cordobensis (Prokaryotes > Bacteria > Betaproteobacteria > Caballeronia)
The steps and any description are KEGG's general ones. This genome's genes are matched to them by orthology.
Class: Metabolism > Biosynthesis of other secondary metabolites

## Reactions
L-Tyrosine <=> 3-(4-Hydroxyphenyl)pyruvate. L-Tyrosine + 2-Oxoglutarate <=> 3-(4-Hydroxyphenyl)pyruvate + L-Glutamate (R00734, EC 2.6.1.57, 2.6.1.9). Catalysed by histidinol-phosphate aminotransferase: hisC (BRPE67_DCDS06520), hisC (BRPE67_ACDS24520), hisC (BRPE67_ACDS02330); aromatic-amino-acid transaminase: BRPE67_DCDS01940, BRPE67_ACDS09220, BRPE67_DCDS03770.
Prephenate => 3-(4-Hydroxyphenyl)pyruvate. Prephenate + NAD+ <=> 3-(4-Hydroxyphenyl)pyruvate + CO2 + NADH + H+ (R01728, EC 1.3.1.12). Catalysed by prephenate dehydrogenase: BRPE67_ACDS20520.
